S-adenosylmethioninamine biosynthesis in Testicularia cyperi

Class: Amine and polyamine biosynthesis. Proteins placed by automatic annotation (unreviewed entries).

Other members. Genes: BCV70DRAFT_205658 (A0A317XTD9)
